A KEGG organism pathway
Organism: Suncus etruscus (white-toothed pygmy shrew) (Eukaryotes > Animals > Mammals > Eulipotyphla)
Projected from a reference pathway through KEGG orthologs, so not all of it need apply to this organism.

Interactions and regulation (reference wiring, genes placed by orthology):
* Acetylcholine activates CHRM1 group (CHRM1, CHRM2, CHRM3, CHRM4, CHRM5).
* L-Adrenaline/L-Noradrenaline activates ADRA1A group (ADRA1A, ADRA1B, ADRA1D, ADRA2A, ADRA2B, ADRA2C, ADRB1, ADRB2, ADRB3).
* Dopamine activates DRD1 group (DRD1, DRD2, DRD3, DRD4).
* GHRL activates GHSR.
* KISS1 activates KISS1R.
* POMC activates MC2R/MC4R/MC5R.
* F2 group (F2, PLG, CTSG, 126011704 [PRSS1_2_3], 126011742 [PRSS1_2_3], 126011753 [PRSS1_2_3], 126011686 [PRSS1_2_3], 126000944 [GZMA], 126000945 [GZMA], 126000946 [GZMA], 126000947 [GZMA]) activates F2R group (F2R, F2RL1, F2RL2, F2RL3).
* AVP activates AVPR1A/AVPR1B/AVPR2.
* Anandamide/2-Arachidonoylglycerol activates CNR1/CNR2.
* 2-Acetyl-1-alkyl-sn-glycero-3-phosphocholine activates PTAFR.
* CALCB group (CALCB, ADM, ADM2, IAPP) activates CALCR/CALCRL.
* CRH group (CRH, UCN, UCN2, UCN3) activates CRHR1/CRHR2.
* Calcitonin activates CALCR/CALCRL.
* SLURP2 group (SLURP2, LYPD6, LYPD6B, PATE1, PATE3, PATE2, 126009489 [LYNX1]) activates CHRNA1 group (CHRNA1, CHRNA2, CHRNA3, CHRNA4, CHRNA5, CHRNA6, CHRNA9, CHRNA10, CHRNB1, CHRNB2, CHRNB3, CHRNB4, CHRNE, 126021825 [CHRNA7], 126002116 [CHRND], 126002077 [CHRNG]).
* N-Acetylaspartylglutamate activates GRIN1 group (GRIN1, GRIN2A, GRIN2B, GRIN2C, GRIN2D, GRIN3A, GRIN3B).
* 4-Aminobutanoate activates GABRA1 group (GABRA1, GABRA6, GABRA5, GABRA4, GABRA2, GABRA3, GABRB2, GABRB3, GABRB1, GABRD, GABRE, GABRG2, GABRG3, GABRG1, GABRP, GABRQ, 126007243 [GABRG], 126006726 [GABRR], 126006733 [GABRR]).
* Acetylcholine activates CHRNA1 group.
* Serotonin activates HTR1B group (HTR1B, HTR1E, HTR1F, HTR1D, HTR1A, HTR2B, HTR2A, HTR2C, HTR4, HTR5A, HTR6, HTR7, 126008870 [HTR5]).
* Histamine activates HRH1 group (HRH1, HRH2, HRH3, HRH4).
* Tyramine/Tryptamine/Octopamine activates TAAR5 group (TAAR5, 126024579 [TAAR], 126024741 [TAAR], 126024742 [TAAR], 126024745 [TAAR], 126024746 [TAAR], 126024747 [TAAR], 126024748 [TAAR], 126024749 [TAAR], 126024766 [TAAR]).
* MLN activates MLNR.
* NPFF/NPVF activates NPFFR1/NPFFR2.
* PRLH activates PRLHR.
* PMCH activates MCHR1/MCHR2.
* GNRH1/126017487 [GNRH] activates GNRHR/126020611 [GNRHR].
* TRH activates TRHR/126018395 [TRHR].
* GIP activates GIPR.
* GCG activates GCGR.
* GCG activates GLP1R/GLP2R.
* ATP/UTP/ADP activates P2RX1 group (P2RX1, P2RX2, P2RX3, P2RX4, P2RX5, P2RX7, P2RX6).
* L-Glutamate activates GRIA1 group (GRIA1, GRIA2, GRIA3, GRIA4, GRIK1, GRIK2, GRIK3, GRIK4, GRIK5, GRID1, GRID2, GRIN1, GRIN2A, GRIN2B, GRIN2C, GRIN2D, GRIN3A, GRIN3B).
* L-Aspartate activates GRIA1 group.
* L-Cysteate activates GRIA1 group.
* L-Homocysteic acid activates GRIA1 group.
* AGT activates AGTR1/AGTR2.
* APLN activates APLNR.
* NPY/PYY/PPY activates NPY1R group (NPY1R, NPY2R, NPY5R, GPR83, 126033703 [NPY4R]).
* NPW/NPB activates NPBWR1.
* FSHB/CGA activates FSHR.
* CGA/126028616 [LHB] activates LHCGR.
* TSHB/CGA activates TSHR.
* GPHA2/GPHB5 activates TSHR.
* Melatonin activates MTNR1A/GPR50.
* 1-Acyl-sn-glycerol 3-phosphate activates LPAR1/LPAR2/LPAR3.
* GHRH activates GHRHR.
* PTH activates PTH1R.
* ADCYAP1 activates ADCYAP1R1.
* Glycine activates GLRA1 group (GLRA1, GLRA2, GLRA3, GLRB).
* beta-Alanine activates GLRA1 group.
* Taurine activates GLRA1 group.
* N-Arachidonyldopamine activates TRPV1.
* NMB/126020576 [GRP]/126020577 [GRP] activates NMBR/GRPR/BRS3.
* KNG1 activates BDKRB1/BDKRB2.
* C3 activates C3AR1.
* Bombesin activates NMBR/GRPR/BRS3.
* NTS activates NTSR1/NTSR2.
* POMC group (POMC, PENK, PDYN, PNOC) activates OPRD1 group (OPRD1, OPRK1, OPRM1, OPRL1).
* Morphine activates OPRD1 group.
* Endomorphin-1/Endomorphin-2 activates OPRD1 group.
* Prostaglandin D2 activates PTGDR.
* Prostaglandin E2 activates PTGER1 group (PTGER1, PTGER2, PTGER3, PTGER4).
* Sphingosine 1-phosphate/Sphinganine 1-phosphate activates S1PR1 group (S1PR1, S1PR3, S1PR2, S1PR4, S1PR5).
* Leukotriene B4 activates LTB4R/LTB4R2.
* VIP activates VIPR1/VIPR2.
* N-Oleoyldopamine activates TRPV1.
* Anandamide activates TRPV1.
* Porphyrin activates TSPO2/TSPO.
* Palmitoylethanolamide activates TRPV1.
* 126008811 [C5] activates 126027513 [C5AR1] group (126027513 [C5AR1], 126027514 [C5AR1], 126027516 [C5AR1], 126027527 [C5AR1], 126027528 [C5AR1], 126028584 [C5AR1], 126028585 [C5AR1], 126028586 [C5AR1], 126028588 [C5AR1], 126028589 [C5AR1], 126028590 [C5AR1], 126028591 [C5AR1], 126028592 [C5AR1], 126028593 [C5AR1]).
* CCK activates CCKAR/CCKBR.
* VGF activates C3AR1.
* Lipoxin A4 activates FPR2.
* OXT activates OXTR.
* SST activates SSTR1 group (SSTR1, SSTR2, SSTR3, SSTR4, SSTR5).
* HCRT activates HCRTR1/HCRTR2.
* Prostaglandin F2alpha activates PTGFR.
* Prostaglandin I2 activates PTGIR.
* Thromboxane A2 activates TBXA2R.
* AGT activates MAS1.
* RLN2/RLN3/INSL3 activates RXFP1/RXFP2/RXFP3.
* L-Glutamate/L-Aspartate/L-Cysteate activates GRM1 group (GRM1, GRM2, GRM3, GRM4, GRM5, GRM6, GRM7, GRM8).
* 126001118 [GH] activates GHR.
* Cortisol activates NR3C1.
* Triiodothyronine/Thyroxine activates THRA/THRB.
* EDN1 group (EDN1, EDN2, EDN3, 126007006 [EDN2]) activates EDNRA/EDNRB.
* GAL activates GALR1/GALR3.
* TAC1/TAC4 activates TACR1.
* TAC1 activates TACR2.
* TAC3 activates TACR3.
* Adenosine activates ADORA1 group (ADORA1, ADORA2A, ADORA2B, ADORA3).
* ATP/UTP/ADP activates P2RY2 group (P2RY2, P2RY1, P2RY4, P2RY6, LPAR6, GPR35, P2RY14, P2RY8, P2RY13).
* Leukotriene C4/Leukotriene D4/Leukotriene E4 activates CYSLTR2.
* 4-Aminobutanoate activates GABBR1/GABBR2/GPR156.
* LEP activates LEPR.
* PRL activates PRLR.
* Progesterone activates PGRMC1.
* Progesterone activates PAQR9.
* Progesterone activates the complex of PGRMC1 + TMEM97.

Genes:
* CHRM1 (126017649): muscarinic acetylcholine receptor M1 [K04129]
* CHRM2 (126011169): muscarinic acetylcholine receptor M2 [K04130]
* CHRM3 (126030742): muscarinic acetylcholine receptor M3 [K04131]
* CHRM4 (126017646): muscarinic acetylcholine receptor M4 [K04132]
* CHRM5 (126032087): muscarinic acetylcholine receptor M5 [K04133]
* ADRA1A (126003304): alpha-1A adrenergic receptor [K04135]
* ADRA1B (126011895): alpha-1B adrenergic receptor [K04136]
* ADRA1D (126017327): alpha-1D adrenergic receptor [K04137]
* ADRA2A (126033623): alpha-2A adrenergic receptor isoform X1 [K04138]
* ADRA2B (126024626): alpha-2B adrenergic receptor [K04139]
* ADRA2C (126032391): LOW QUALITY PROTEIN: alpha-2C adrenergic receptor [K04140]
* ADRB1 (125994915): beta-1 adrenergic receptor [K04141]
* ADRB2 (126024759): beta-2 adrenergic receptor [K04142]
* ADRB3 (126007252): LOW QUALITY PROTEIN: beta-3 adrenergic receptor [K04143]
* DRD1 (126012227): D(1A) dopamine receptor [K04144]
* DRD2 (126016140): D(2) dopamine receptor [K04145]
* DRD3 (126026070): D(3) dopamine receptor [K04146]
* DRD4 (126018830): D(4) dopamine receptor [K04147]
* HRH1 (125998055): histamine H1 receptor [K04149]
* HRH2 (126011954): histamine H2 receptor [K04150]
* HRH3 (126013986): histamine H3 receptor [K04151]
* HRH4 (126003387): histamine H4 receptor isoform X1 [K04152]
* HTR1B (126013722): 5-hydroxytryptamine receptor 1B [K04153]
* HTR1E (126006736): 5-hydroxytryptamine receptor 1E [K04153]
* HTR1F (126025707): 5-hydroxytryptamine receptor 1F [K04153]
* HTR1D (126011175): 5-hydroxytryptamine receptor 1D [K04153]
* HTR1A (126001507): 5-hydroxytryptamine receptor 1A [K04153]
* HTR2B (126002075): 5-hydroxytryptamine receptor 2B [K04157]
* HTR2A (126016231): 5-hydroxytryptamine receptor 2A isoform X1 [K04157]
* HTR2C (125999516): 5-hydroxytryptamine receptor 2C [K04157]
* HTR4 (126024785): LOW QUALITY PROTEIN: 5-hydroxytryptamine receptor 4 [K04160]
* HTR5A (126025486): 5-hydroxytryptamine receptor 5A [K04161]
* 126008870: 5-hydroxytryptamine receptor 5 [K04161]
* HTR6 (126006568): 5-hydroxytryptamine receptor 6 [K04162]
* HTR7 (125994875): 5-hydroxytryptamine receptor 7 [K04163]
* TAAR5 (126024578): trace amine-associated receptor 5 [K05051]
* 126024579: trace amine-associated receptor 6-like [K05051]
* 126024741: trace amine-associated receptor 4-like [K05051]
* 126024742: LOW QUALITY PROTEIN: trace amine-associated receptor 4-like [K05051]
* 126024745: trace amine-associated receptor 6 [K05051]
* 126024746: trace amine-associated receptor 7a-like [K05051]
* 126024747: trace amine-associated receptor 6-like [K05051]
* 126024748: trace amine-associated receptor 3 [K05051]
* 126024749: trace amine-associated receptor 1-like [K05051]
* 126024766: trace amine-associated receptor 2 [K05051]
* AGT (126013421): angiotensinogen [K09821]
* AGTR1 (126025545): type-1 angiotensin II receptor [K04166]
* AGTR2 (125999036): type-2 angiotensin II receptor [K04167]
* APLN (125998663): apelin [K05225]
* APLNR (126017675): apelin receptor [K04174]
* NMB (126022415): neuromedin-B isoform X1 [K05223]
* 126020576: gastrin-releasing peptide-like isoform X1 [K05224]
* 126020577: gastrin-releasing peptide-like [K05224]
* NMBR (126029485): neuromedin-B receptor [K04168]
* GRPR (125998733): gastrin-releasing peptide receptor isoform X1 [K04169]
* BRS3 (125998584): bombesin receptor subtype-3 [K04170]
* KNG1 (126011862): LOW QUALITY PROTEIN: kininogen-1 [K03898]
* BDKRB1 (126003591): B1 bradykinin receptor [K03915]
* BDKRB2 (126003583): B2 bradykinin receptor [K03916]
* C3 (126031197): complement C3 [K03990]
* C3AR1 (126006556): C3a anaphylatoxin chemotactic receptor [K04009]
* 126008811: complement component 5 [K03994]
* 126027513: C5a anaphylatoxin chemotactic receptor 1-like [K04010]
* 126027514: C5a anaphylatoxin chemotactic receptor 1-like [K04010]
* 126027516: C5a anaphylatoxin chemotactic receptor 1-like [K04010]
* 126027527: C5a anaphylatoxin chemotactic receptor 1-like [K04010]
* 126027528: C5a anaphylatoxin chemotactic receptor 1-like [K04010]
* 126028584: C5a anaphylatoxin chemotactic receptor 1-like [K04010]
* 126028585: C5a anaphylatoxin chemotactic receptor 1-like [K04010]
* 126028586: C5a anaphylatoxin chemotactic receptor 1-like [K04010]
* 126028588: C5a anaphylatoxin chemotactic receptor 1-like [K04010]
* 126028589: C5a anaphylatoxin chemotactic receptor 1-like [K04010]
* 126028590: C5a anaphylatoxin chemotactic receptor 1-like [K04010]
* 126028591: C5a anaphylatoxin chemotactic receptor 1-like [K04010]
* 126028592: LOW QUALITY PROTEIN: C5a anaphylatoxin chemotactic receptor 1-like [K04010]
* 126028593: C5a anaphylatoxin chemotactic receptor 1-like [K04010]
* VGF (126029567): neurosecretory protein VGF [K25695]
* FPR2 (126028656): N-formyl peptide receptor 2 [K04173]
* CCK (126020803): cholecystokinin [K05226]
* CCKAR (126032353): cholecystokinin receptor type A [K04194]
* CCKBR (126018162): gastrin/cholecystokinin type B receptor [K04195]
* EDN1 (125996344): endothelin-1 [K16366]
* 126007006: endothelin-2-like [K16367]
* EDN2 (126011321): endothelin-2 isoform X1 [K16367]
* EDN3 (126013834): endothelin-3 [K05227]
* EDNRA (126003741): endothelin-1 receptor [K04197]
* EDNRB (126016177): endothelin receptor type B [K04198]
* GAL (126018798): galanin peptides [K05244]
* GALR1 (126020328): galanin receptor type 1 [K04230]
* GALR3 (126006929): galanin receptor type 3 [K04232]
* GHRL (125998101): appetite-regulating hormone [K05254]
* GHSR (126011183): growth hormone secretagogue receptor type 1 [K04284]
* KISS1 (126004226): metastasis-suppressor KiSS-1 [K23140]
* KISS1R (126030815): kiSS-1 receptor [K08374]
* POMC (126024045): pro-opiomelanocortin [K05228]
* MC2R (126004475): adrenocorticotropic hormone receptor [K04200]
* MC4R (126020599): melanocortin receptor 4 [K04202]
* MC5R (126003763): melanocortin receptor 5 [K04203]
* MLN (125995815): promotilin [K05265]
* MLNR (126015948): motilin receptor [K05266]
* NPFF (126022654): pro-FMRFamide-related neuropeptide FF isoform X1 [K05247]
* NPVF (126020036): pro-FMRFamide-related neuropeptide VF [K25692]
* NPFFR1 (126029852): neuropeptide FF receptor 1 [K04240]
* NPFFR2 (126032253): neuropeptide FF receptor 2 [K08375]
* NPSR1 (126020304): LOW QUALITY PROTEIN: neuropeptide S receptor [K08376]
* NPY (126020044): pro-neuropeptide Y [K05232]
* PYY (126020064): peptide YY isoform X1 [K05233]
* PPY (126000942): pancreatic prohormone [K05234]
* NPY1R (126004148): neuropeptide Y receptor type 1 [K04204]
* NPY2R (126003431): neuropeptide Y receptor type 2 [K04205]
* 126033703: neuropeptide Y receptor type 4-2-like [K04206]
* NPY5R (126004156): neuropeptide Y receptor type 5 [K04207]
* GPR83 (126016050): G-protein coupled receptor 83 [K04210]
* NPW (126001580): neuropeptide W [K23141]
* NPB (126013812): neuropeptide B [K05267]
* NPBWR1 (126020826): neuropeptides B/W receptor type 1 [K05268]
* NTS (126022308): neurotensin/neuromedin N [K05235]
* NTSR1 (126013891): neurotensin receptor type 1 [K04211]
* NTSR2 (126024076): neurotensin receptor type 2 [K04212]
* PENK (126020450): proenkephalin-A isoform X1 [K18832]
* PDYN (126017434): proenkephalin-B [K15840]
* PNOC (126005840): prepronociceptin [K25696]
* OPRD1 (126011195): delta-type opioid receptor [K04213]
* OPRK1 (126020447): kappa-type opioid receptor [K04214]
* OPRM1 (125996440): mu-type opioid receptor [K04215]
* OPRL1 (126014148): nociceptin receptor isoform X1 [K04216]
* QRFPR (126027886): pyroglutamylated RF-amide peptide receptor [K08378]
* HCRT (126000844): hypocretin neuropeptide precursor [K05246]
* HCRTR1 (126011133): orexin/Hypocretin receptor type 1 [K04238]
* HCRTR2 (126013818): orexin receptor type 2 [K04239]
* OXT (126017482): oxytocin-neurophysin 1 [K05243]
* OXTR (125998066): oxytocin receptor [K04229]
* SST (126012005): somatostatin [K05237]
* SSTR1 (125998627): somatostatin receptor type 1 [K04217]
* SSTR2 (126003444): LOW QUALITY PROTEIN: somatostatin receptor type 2 [K04218]
* SSTR3 (126006261): somatostatin receptor type 3 [K04219]
* SSTR4 (126011487): somatostatin receptor type 4 [K04220]
* SSTR5 (126001572): somatostatin receptor type 5 [K04221]
* TAC1 (126002057): protachykinin-1 [K05239]
* TAC4 (126020128): tachykinin-4 [K05241]
* TACR1 (126024424): substance-P receptor [K04222]
* TACR2 (125994998): substance-K receptor [K04223]
* TAC3 (126022752): tachykinin-3 [K05240]
* TACR3 (126027551): neuromedin-K receptor [K04224]
* AVP (126017464): vasopressin-neurophysin 2-copeptin [K05242]
* AVPR1A (126022173): vasopressin V1a receptor [K04226]
* AVPR1B (126004384): vasopressin V1b receptor [K04227]
* AVPR2 (125998952): vasopressin V2 receptor [K04228]
* F2 (126017921): prothrombin [K01313; EC 3.4.21.5]
* CTSG (126001710): cathepsin G [K01319; EC 3.4.21.20]
* 126000944: granzyme A-like [K01352; EC 3.4.21.78]
* 126000945: granzyme A-like [K01352; EC 3.4.21.78]
* 126000946: granzyme A-like [K01352; EC 3.4.21.78]
* 126000947: granzyme A-like [K01352; EC 3.4.21.78]
* PLG (125996393): plasminogen [K01315; EC 3.4.21.7]
* 126011704: anionic trypsin-like isoform X1 [K01312; EC 3.4.21.4]
* 126011742: anionic trypsin-like [K01312; EC 3.4.21.4]
* 126011753: serine protease 1 [K01312; EC 3.4.21.4]
* 126011686: anionic trypsin isoform X1 [K01312; EC 3.4.21.4]
* F2R (125998045): proteinase-activated receptor 1 [K03914]
* F2RL1 (126001873): proteinase-activated receptor 2 [K04234]
* F2RL2 (126001008): LOW QUALITY PROTEIN: proteinase-activated receptor 3 [K04235]
* F2RL3 (126030216): proteinase-activated receptor 4 [K04236]
* PRLH (126009324): prolactin-releasing peptide [K05269]
* PRLHR (125994934): prolactin-releasing peptide receptor [K04314]
* PMCH (126022307): pro-MCH [K05229]
* MCHR1 (126006278): melanin-concentrating hormone receptor 1 [K04320]
* MCHR2 (126007103): melanin-concentrating hormone receptor 2 [K05054]
* FSHB (126018014): follitropin subunit beta [K05250]
* CGA (126006779): glycoprotein hormones alpha chain [K08522]
* FSHR (126024604): follicle-stimulating hormone receptor [K04247]
* 126028616: lutropin subunit beta-like [K08521]
* LHCGR (126023931): lutropin-choriogonadotropic hormone receptor [K04248]
* TSHB (125997604): thyrotropin subunit beta [K05251]
* GPHA2 (126018882): glycoprotein hormone alpha-2 [K25483]
* GPHB5 (126004106): glycoprotein hormone beta-5 [K25484]
* TSHR (126003998): thyrotropin receptor [K04249]
* PTGDR (126001675): prostaglandin D2 receptor [K04332]
* PTGER1 (126030326): prostaglandin E2 receptor EP1 subtype [K04258]
* PTGER2 (125999384): prostaglandin E2 receptor EP2 subtype [K04259]
* PTGER3 (126006578): prostaglandin E2 receptor EP3 subtype isoform X1 [K04260]
* PTGER4 (126000028): prostaglandin E2 receptor EP4 subtype [K04261]
* PTGFR (126006125): LOW QUALITY PROTEIN: prostaglandin F2-alpha receptor [K04262]
* PTGIR (126028234): LOW QUALITY PROTEIN: prostacyclin receptor [K04263]
* TBXA2R (126030454): thromboxane A2 receptor [K04264]
* ADORA1 (126004205): adenosine receptor A1 [K04265]
* ADORA2A (126033693): adenosine receptor A2a [K04266]
* ADORA2B (126013733): adenosine receptor A2b [K04267]
* ADORA3 (125997332): adenosine receptor A3 [K04268]
* P2RY2 (126018171): P2Y purinoceptor 2 [K04269]
* P2RY1 (126013252): P2Y purinoceptor 1 [K04270]
* P2RY4 (125998867): P2Y purinoceptor 4 [K04271]
* P2RY6 (126018179): P2Y purinoceptor 6 [K04272]
* LPAR6 (126016248): LOW QUALITY PROTEIN: lysophosphatidic acid receptor 6 [K04273]
* P2RY14 (126026265): P2Y purinoceptor 14 [K04299]
* P2RY8 (126000582): P2Y purinoceptor 8 [K08386]
* P2RY13 (126025551): P2Y purinoceptor 13 [K08388]
* GPR35 (126008655): G-protein coupled receptor 35 [K04276]
* CNR1 (126006724): cannabinoid receptor 1 [K04277]
* CNR2 (126011754): LOW QUALITY PROTEIN: cannabinoid receptor 2 [K04278]
* PTAFR (126011191): platelet-activating factor receptor [K04279]
* GNRH1 (126004396): progonadoliberin-1 [K05252]
* 126017487: progonadoliberin-2 isoform X1 [K05252]
* 126020611: gonadotropin-releasing hormone II receptor-like [K04280]
* GNRHR (126032364): gonadotropin-releasing hormone receptor [K04280]
* TRH (125998265): thyrotropin releasing hormone [K05253]
* TRHR (126009459): thyrotropin-releasing hormone receptor [K04282]
* 126018395: thyrotropin-releasing hormone receptor [K04282]
* MTNR1A (126006844): melatonin receptor type 1A [K04285]
* GPR50 (125998940): melatonin-related receptor [K04287]
* LPAR1 (126024373): lysophosphatidic acid receptor 1 [K04289]
* LPAR2 (126030190): lysophosphatidic acid receptor 2 [K04291]
* LPAR3 (126005937): lysophosphatidic acid receptor 3 [K04294]
* S1PR1 (125997140): LOW QUALITY PROTEIN: sphingosine 1-phosphate receptor 1 [K04288]
* S1PR2 (126030348): sphingosine 1-phosphate receptor 2 [K04292]
* S1PR3 (126003385): sphingosine 1-phosphate receptor 3 [K04290]
* S1PR4 (126030439): sphingosine 1-phosphate receptor 4 [K04293]
* S1PR5 (126030276): sphingosine 1-phosphate receptor 5 [K04295]
* LTB4R (126001712): leukotriene B4 receptor 1 [K04296]
* LTB4R2 (126001036): leukotriene B4 receptor 2 [K04297]
* MAS1 (125995731): proto-oncogene Mas [K04303]
* RLN2 (126007582): prorelaxin H2 [K21998]
* RLN3 (126030182): relaxin-3 [K22000]
* INSL3 (126029466): insulin-like 3 [K21999]
* RXFP1 (126004427): relaxin receptor 1 [K04306]
* RXFP2 (126016206): relaxin receptor 2 [K04307]
* RXFP3 (126001816): relaxin-3 receptor 1 [K08397]
* CYSLTR2 (126016247): cysteinyl leukotriene receptor 2 [K04323]
* CALCB (126018982): calcitonin gene-related peptide 2 isoform X1 [K12332]
* ADM (126018544): pro-adrenomedullin [K12333]
* ADM2 (126006327): protein ADM2 [K25343]
* IAPP (126022833): islet amyloid polypeptide [K08039]
* CALCR (126024780): calcitonin receptor [K04576]
* CALCRL (126009009): calcitonin gene-related peptide type 1 receptor [K04577]
* CRH (126020383): corticoliberin [K05256]
* UCN (126023841): LOW QUALITY PROTEIN: urocortin [K23142]
* UCN2 (126014111): urocortin-2 [K05257]
* UCN3 (126014199): urocortin-3 [K05257]
* CRHR1 (126018034): corticotropin-releasing factor receptor 1 [K04578]
* CRHR2 (126025483): corticotropin-releasing factor receptor 2 [K04579]
* GIP (125997755): gastric inhibitory polypeptide [K05258]
* GIPR (126028576): gastric inhibitory polypeptide receptor [K04580]
* GCG (126009037): pro-glucagon [K05259]
* GCGR (126013358): glucagon receptor isoform X1 [K04583]
* GLP1R (125996431): glucagon-like peptide 1 receptor [K04581]
* GLP2R (126014353): LOW QUALITY PROTEIN: glucagon-like peptide 2 receptor [K04582]
* GHRH (126018374): somatoliberin [K05260]
* GHRHR (126026293): growth hormone-releasing hormone receptor [K04584]
* PTH (126018987): parathyroid hormone [K05261]
* PTH1R (126014039): parathyroid hormone/parathyroid hormone-related peptide receptor [K04585]
* ADCYAP1 (126003802): pituitary adenylate cyclase-activating polypeptide [K05262]
* ADCYAP1R1 (126025528): pituitary adenylate cyclase-activating polypeptide type I receptor isoform X1 [K04587]
* SCTR (126008868): secretin receptor [K04588]
* VIP (125995745): VIP peptides [K05264]
* VIPR1 (126020195): vasoactive intestinal polypeptide receptor 1 [K04589]
* VIPR2 (126026283): vasoactive intestinal polypeptide receptor 2 [K04590]
* GRM1 (126031051): metabotropic glutamate receptor 1 [K04603]
* GRM2 (126013567): metabotropic glutamate receptor 2 [K04605]
* GRM3 (126005201): metabotropic glutamate receptor 3 [K04606]
* GRM4 (125996300): metabotropic glutamate receptor 4 [K04607]
* GRM5 (126019119): metabotropic glutamate receptor 5 isoform X1 [K04604]
* GRM6 (126015861): metabotropic glutamate receptor 6 [K04608]
* GRM7 (125998040): metabotropic glutamate receptor 7 isoform X1 [K04609]
* GRM8 (126010660): metabotropic glutamate receptor 8 isoform X1 [K04610]
* GABBR1 (125996385): gamma-aminobutyric acid type B receptor subunit 1 [K04615]
* GABBR2 (126023323): gamma-aminobutyric acid type B receptor subunit 2 [K04615]
* GPR156 (126026182): probable G-protein coupled receptor 156 isoform X1 [K04617]
* PAQR9 (126026212): membrane progestin receptor epsilon [K26170]
* GRIN1 (126020805): LOW QUALITY PROTEIN: glutamate receptor ionotropic, NMDA 1 [K05208]
* GRIN2A (126001222): glutamate receptor ionotropic, NMDA 2A [K05209]
* GRIN2B (126022424): glutamate receptor ionotropic, NMDA 2B [K05210]
* GRIN2C (126003291): glutamate receptor ionotropic, NMDA 2C [K05211]
* GRIN2D (126027310): glutamate receptor ionotropic, NMDA 2D [K05212]
* GRIN3A (126003686): glutamate receptor ionotropic, NMDA 3A [K05213]
* GRIN3B (126030820): glutamate receptor ionotropic, NMDA 3B [K05214]
* GABRA1 (126012225): gamma-aminobutyric acid receptor subunit alpha-1 [K05175]
* GABRA6 (126012226): gamma-aminobutyric acid receptor subunit alpha-6 [K05175]
* GABRA5 (126021832): gamma-aminobutyric acid receptor subunit alpha-5 isoform X1 [K05175]
* GABRA4 (126032455): gamma-aminobutyric acid receptor subunit alpha-4 isoform X1 [K05175]
* GABRA2 (126032458): gamma-aminobutyric acid receptor subunit alpha-2 isoform X1 [K05175]
* GABRA3 (125999440): gamma-aminobutyric acid receptor subunit alpha-3 isoform X1 [K05175]
* GABRB2 (126012223): gamma-aminobutyric acid receptor subunit beta-2 isoform X1 [K05181]
* GABRB3 (126021830): gamma-aminobutyric acid receptor subunit beta-3 [K05181]
* GABRB1 (126032460): gamma-aminobutyric acid receptor subunit beta-1 [K05181]
* GABRD (126011537): gamma-aminobutyric acid receptor subunit delta [K05184]
* GABRE (125998944): LOW QUALITY PROTEIN: gamma-aminobutyric acid receptor subunit epsilon [K05185]
* GABRG2 (126011917): gamma-aminobutyric acid receptor subunit gamma-2 [K05186]
* GABRG3 (126021831): gamma-aminobutyric acid receptor subunit gamma-3 [K05186]
* GABRG1 (126032121): gamma-aminobutyric acid receptor subunit gamma-1 [K05186]
* 126007243: LOW QUALITY PROTEIN: gamma-aminobutyric acid receptor subunit gamma-1-like [K05186]
* GABRP (126012230): gamma-aminobutyric acid receptor subunit pi [K05189]
* 126006726: LOW QUALITY PROTEIN: gamma-aminobutyric acid receptor subunit rho-2-like [K05190]
* 126006733: LOW QUALITY PROTEIN: gamma-aminobutyric acid receptor subunit rho-1-like [K05190]
* GABRQ (125998946): gamma-aminobutyric acid receptor subunit theta [K05192]
* SLURP2 (126009493): secreted Ly-6/uPAR domain-containing protein 2 [K23682]
* LYPD6 (126008784): ly6/PLAUR domain-containing protein 6 [K25367]
* LYPD6B (126008785): ly6/PLAUR domain-containing protein 6B [K25368]
* 126009489: ly-6/neurotoxin-like protein 1 [K25369]
* PATE1 (126015844): prostate and testis expressed protein 1 [K25370]
* PATE3 (126015845): prostate and testis expressed protein 3 [K25370]
* PATE2 (126015847): prostate and testis expressed protein 2 [K25370]
* CHRNA1 (126009095): acetylcholine receptor subunit alpha [K04803]
* CHRNA2 (126006094): neuronal acetylcholine receptor subunit alpha-2 [K04804]
* CHRNA3 (126016148): neuronal acetylcholine receptor subunit alpha-3 [K04805]
* CHRNA4 (126013922): neuronal acetylcholine receptor subunit alpha-4 [K04806]
* CHRNA5 (126015912): neuronal acetylcholine receptor subunit alpha-5 [K04807]
* CHRNA6 (126007268): LOW QUALITY PROTEIN: neuronal acetylcholine receptor subunit alpha-6 [K04808]
* 126021825: neuronal acetylcholine receptor subunit alpha-7 isoform X1 [K04809]
* CHRNA9 (126032463): neuronal acetylcholine receptor subunit alpha-9 [K04810]
* CHRNA10 (126018433): neuronal acetylcholine receptor subunit alpha-10 [K04811]
* CHRNB1 (125997976): acetylcholine receptor subunit beta [K04812]
* CHRNB2 (126020720): neuronal acetylcholine receptor subunit beta-2 [K04813]
* CHRNB3 (126006488): neuronal acetylcholine receptor subunit beta-3 [K04814]
* CHRNB4 (126015304): neuronal acetylcholine receptor subunit beta-4 [K04815]
* 126002116: acetylcholine receptor subunit delta-like [K04816]
* CHRNE (126026872): LOW QUALITY PROTEIN: acetylcholine receptor subunit epsilon [K04817]
* 126002077: acetylcholine receptor subunit gamma-like [K04818]
* P2RX1 (126021011): P2X purinoceptor 1 [K05215]
* P2RX2 (126001088): P2X purinoceptor 2 [K05216]
* P2RX3 (126017696): P2X purinoceptor 3 [K05217]
* P2RX4 (126030608): P2X purinoceptor 4 [K05218]
* P2RX5 (126020857): P2X purinoceptor 5 [K05219]
* P2RX7 (126030687): P2X purinoceptor 7 [K05220]
* P2RX6 (126033697): P2X purinoceptor 6 [K05221]
* GRIA1 (126012211): glutamate receptor 1 isoform X1 [K05197]
* GRIA2 (126003411): glutamate receptor 2 isoform X1 [K05198]
* GRIA3 (125999095): glutamate receptor 3 isoform X1 [K05199]
* GRIA4 (126016029): glutamate receptor 4 isoform X1 [K05200]
* GRIK1 (126026040): glutamate receptor ionotropic, kainate 1 isoform X1 [K05201]
* GRIK2 (126005994): glutamate receptor ionotropic, kainate 2 isoform X1 [K05202]
* GRIK3 (126011022): glutamate receptor ionotropic, kainate 3 [K05203]
* GRIK4 (126015477): glutamate receptor ionotropic, kainate 4 [K05204]
* GRIK5 (126028104): glutamate receptor ionotropic, kainate 5 isoform X1 [K05205]
* GRID1 (126033657): glutamate receptor ionotropic, delta-1 [K05206]
* GRID2 (126032224): glutamate receptor ionotropic, delta-2 [K05207]
* GLRA1 (126015503): glycine receptor subunit alpha-1 isoform X1 [K05193]
* GLRA2 (125999111): glycine receptor subunit alpha-2 [K05194]
* GLRA3 (126005971): glycine receptor subunit alpha-3 [K05195]
* GLRB (126003425): glycine receptor subunit beta [K05196]
* TRPV1 (126020732): transient receptor potential cation channel subfamily V member 1 [K05222]
* TSPO2 (125995759): translocator protein 2 [K05770]
* TSPO (126006321): translocator protein [K05770]
* NR3C1 (126027858): glucocorticoid receptor isoform X1 [K05771]
* 126001118: growth hormone [K05438]
* GHR (126001066): growth hormone receptor [K05080]
* THRA (126017524): thyroid hormone receptor alpha isoform X1 [K05547]
* THRB (125997878): thyroid hormone receptor beta [K08362]
* LEP (126011924): leptin [K05424]
* LEPR (126011639): leptin receptor [K05062]
* PRL (125995838): prolactin [K05439]
* PRLR (126000409): LOW QUALITY PROTEIN: prolactin receptor [K05081]
* PGRMC1 (125999545): membrane-associated progesterone receptor component 1 [K17278]
* TMEM97 (126007306): sigma intracellular receptor 2 [K26171]

Compounds on the reference map, across all species:
ATP; ADP; UDP; L-Glutamate; Glycine; L-Aspartate; UTP; beta-Alanine; Adenosine; Taurine; 4-Aminobutanoate; Histamine; Tryptamine; Progesterone; Tyramine; L-Cysteate; L-Noradrenaline; Prostaglandin E2; Prostaglandin F2alpha; 1-Acyl-sn-glycerol 3-phosphate; Prostaglandin D2; Cortisol; Serotonin; L-Adrenaline; Sphinganine 1-phosphate; Prostaglandin I2; Morphine; Melatonin; Thyroxine; Acetylcholine; Leukotriene B4; Leukotriene C4; Thromboxane A2; Triiodothyronine; Dopamine; Octopamine; 2-Acetyl-1-alkyl-sn-glycero-3-phosphocholine; Porphyrin; Leukotriene D4; Leukotriene E4; Sphingosine 1-phosphate; Lipoxin A4; Calcitonin; Anandamide; N-Acetylaspartylglutamate; N-Arachidonyldopamine; N-Oleoyldopamine; 2-Arachidonoylglycerol; Endomorphin-1; Endomorphin-2; Bombesin; L-Homocysteic acid; Palmitoylethanolamide

This pathway is Neuroactive ligand-receptor interaction - Suncus etruscus (white-toothed pygmy shrew).
KEGG pathway setr04080
Class: Environmental Information Processing > Signaling molecules and interaction
